1756987.3 (emmamglass/ProbioticsAndWomensHealth): Thiamine metabolism
Organism: Peptoniphilus vaginalis
7 reactions and 6 genes.
The model file names no subsystems; reactions are grouped by the subsystem or pathway that their identifiers have in BiGG, VMH, KEGG or MetaCyc, so a group may be only a fragment of its pathway.
Gene identifiers with a prefix, such as mhg:MHY_05270, appear to be sequence matches in KEGG and can belong to other species.

1. Hydroxymethylpyrimidine Kinase (Phosphorylating) (rxn28046_c), EC 2.7.1.49
   Toxopyrimidine + ATP <-> ADP + H+ + 4-Amino-5-phosphomethyl-2-methylpyrimidine  (cytosol)
   Genes: mhg:MHY_05270

2. Hydroxymethylpyrimidine Phosphokinase (rxn28109_c), EC 2.7.4.7
   4-Amino-5-phosphomethyl-2-methylpyrimidine + ATP <-> 4-Amino-2-methyl-5-diphosphomethylpyrimidine + ADP  (cytosol)
   Genes: mhg:MHY_05270

3. Hydroxyethylthiazole Kinase (rxn31983_c), EC 2.7.1.50
   4-Methyl-5--2-hydroxyethyl-thiazole + ATP <-> 4-Methyl-5--2-phosphoethyl-thiazole + ADP + H+  (cytosol)
   Genes: phx:KGNDJEFE_01157

4. ATP:thiamin-phosphate phosphotransferase (rxn38718_c), EC 2.7.4.16
   Thiamine phosphate + ATP -> TPP + ADP  (cytosol)
   Genes: als:DJ013_05260

5. Thiamin Diphosphate Phosphohydrolase (rxn31790_c), EC 3.6.1.15
   H2O + TPP <-> Phosphate + H+ + Thiamine phosphate  (cytosol)
   Genes: psuu:Psuf_007680 or phar:NCTC13077_00768

6. Rxnqt-4191.D (rxn33098_c), EC 3.1.3.-, 3.1.3.100, 3.1.3.2
   H2O + Thiamine phosphate -> Thiamin + Phosphate + H+  (cytosol)
   Genes: psuu:Psuf_007680 or phar:NCTC13077_00768

7. Thiamine Pyrophosphokinase (rxn32226_c), EC 2.7.6.2
   ATP + Thiamin <-> AMP + TPP + H+  (cytosol)
   Genes: phar:NCTC13077_00770